One subsystem of EMBL GEMs Deinococcus geothermalis DSM 11300, a genome-scale metabolic model of Deinococcus geothermalis DSM 11300: 21 reactions and 23 genes.
The model file names no subsystems; reactions are grouped by the subsystem or pathway that their identifiers have in BiGG, VMH, KEGG or MetaCyc, so a group may be only a fragment of its pathway.

1. 3-deoxy-D-arabino-heptulosonate 7-phosphate synthetase, EC 2.5.1.54
   D-Erythrose 4-phosphate + H2O + Phosphoenolpyruvate → 2-Dehydro-3-deoxy-D-arabino-heptonate 7-phosphate + Phosphate  (cytosol)
   Genes: WP_011530946.1 or WP_041221242.1

2. 3-dehydroquinate synthase, EC 4.2.3.4
   2-Dehydro-3-deoxy-D-arabino-heptonate 7-phosphate → 3-Dehydroquinate + Phosphate  (cytosol)
   Genes: WP_011525582.1 or WP_011530858.1

3. 3-dehydroquinate dehydratase, irreversible, EC 4.2.1.10
   3-Dehydroquinate → 3-Dehydroshikimate + H2O  (cytosol)
   Genes: WP_011529155.1 or WP_041221288.1

4. Shikimate dehydrogenase, EC 1.1.1.282
   3-Dehydroshikimate + H+ + NADPH ⇌ NADP+ + Shikimate  (cytosol)
   Genes: WP_011525679.1 or WP_049782943.1

5. Shikimate kinase, EC 2.7.1.71
   ATP + Shikimate → ADP + H+ + Shikimate 5-phosphate  (cytosol)
   Genes: WP_041221287.1

6. 3-phosphoshikimate 1-carboxyvinyltransferase, EC 2.5.1.19
   Phosphoenolpyruvate + Shikimate 5-phosphate ⇌ 5-O-(1-Carboxyvinyl)-3-phosphoshikimate + Phosphate  (cytosol)
   Genes: WP_011530138.1

7. Chorismate synthase, EC 4.2.3.5
   5-O-(1-Carboxyvinyl)-3-phosphoshikimate → Chorismate + Phosphate  (cytosol)
   Genes: WP_011530856.1

8. Anthranilate synthase, EC 4.1.3.27
   Chorismate + L-Glutamine → Anthranilate + L-Glutamate + H+ + Pyruvate  (cytosol)
   Genes: WP_011530123.1 or (WP_011530120.1 and WP_011530122.1)

9. Anthranilate phosphoribosyltransferase, EC 2.4.2.18
   Anthranilate + 5-Phospho-alpha-D-ribose 1-diphosphate → Diphosphate + N-(5-Phospho-D-ribosyl)anthranilate  (cytosol)
   Genes: WP_011530123.1

10. Phosphoribosylanthranilate isomerase (irreversible), EC 5.3.1.24
   N-(5-Phospho-D-ribosyl)anthranilate → 1-(2-Carboxyphenylamino)-1-deoxy-D-ribulose 5-phosphate  (cytosol)
   Genes: WP_011531381.1

11. Indole-3-glycerol-phosphate synthase, EC 4.1.1.48
   1-(2-Carboxyphenylamino)-1-deoxy-D-ribulose 5-phosphate + H+ → C'-(3-Indolyl)-glycerol 3-phosphate + CO2 + H2O  (cytosol)
   Genes: WP_011530716.1

12. Tryptophan synthase (indoleglycerol phosphate), EC 4.2.1.20
   C'-(3-Indolyl)-glycerol 3-phosphate + L-Serine → Glyceraldehyde 3-phosphate + H2O + L-Tryptophan  (cytosol)
   Genes: WP_011530161.1 or (WP_011530161.1 and WP_011530162.1)

13. Tryptophan synthase (indoleglycerol phosphate), EC 4.2.1.20
   C'-(3-Indolyl)-glycerol 3-phosphate → Glyceraldehyde 3-phosphate + Indole  (cytosol)
   Genes: WP_011530162.1 or (WP_011530161.1 and WP_011530162.1)

14. Tryptophan synthase (indole), EC 4.2.1.20
   Indole + L-Serine → H2O + L-Tryptophan  (cytosol)
   Genes: WP_011530161.1 or (WP_011530161.1 and WP_011530162.1)

15. Phenylalanine transaminase, EC 2.6.1.9
   2-Oxoglutarate + L-Phenylalanine ⇌ L-Glutamate + Phenylpyruvate  (cytosol)
   Genes: WP_011529641.1 or WP_011530756.1 or WP_011531204.1

16. Tyrosine transaminase, EC 2.6.1.1, 2.6.1.5, 2.6.1.57
   2-Oxoglutarate + L-Tyrosine ⇌ 3-(4-Hydroxyphenyl)pyruvate + L-Glutamate  (cytosol)
   Genes: WP_011530756.1

17. Indolepyruvate ferredoxin oxidoreductase (hydroxyphenylpyvurate)
   3-(4-Hydroxyphenyl)pyruvate + CoA + Ferredoxin (oxidized form 4:2) ⇌ CO2 + H+ + 4 Hydroxyphenylacetyl CoA C29H42N7O18P3S + Ferredoxin (reduced form 4:2)  (cytosol)

18. Indolepyruvate ferredoxin oxidoreductase
   CoA + Indolepyruvate + Ferredoxin (oxidized form 4:2) ⇌ CO2 + H+ + Ferredoxin (reduced form 4:2) + S-2-(indol-3-yl)acetyl-CoA  (cytosol)

19. Chorismate mutase, EC 5.4.99.5
   Chorismate → Prephenate  (cytosol)
   Genes: WP_011530467.1 or WP_041221242.1

20. Prephenate dehydrogenase, EC 1.3.1.12
   NAD+ + Prephenate → 3-(4-Hydroxyphenyl)pyruvate + CO2 + NADH  (cytosol)
   Genes: WP_011530176.1

21. Prephenate dehydratase, EC 4.2.1.91
   H+ + Prephenate → CO2 + H2O + Phenylpyruvate  (cytosol)
   Genes: WP_011530467.1

Genes: WP_011530123.1, WP_011530120.1, WP_011530122.1, WP_011530467.1, WP_041221242.1, WP_011530856.1, WP_011530946.1, WP_011525582.1, WP_011530858.1, WP_011529155.1, WP_041221288.1, WP_011530716.1, WP_011529641.1, WP_011530756.1, WP_011531204.1, WP_011530176.1, WP_011531381.1, WP_011530138.1, WP_011525679.1, WP_049782943.1, WP_041221287.1, WP_011530161.1, WP_011530162.1

Subsystem: Tyrosine, Tryptophan, and Phenylalanine Metabolism